Organism: Buceros rhinoceros silvestris. Proteins placed by automatic annotation (unreviewed entries).

Sub-pathway: alpha-D-mannose 1-phosphate from D-fructose 6-phosphate
Step 2 of 2: phosphomannomutase (EC 5.4.2.8). Genes: N320_10474 (A0A091HDP7), N320_04107 (A0A091HPI0)
  alpha-D-mannose 1-phosphate = D-mannose 6-phosphate [RHEA:11140]

Pathway: GDP-alpha-D-mannose biosynthesis (nucleotide-sugar biosynthesis) in Buceros rhinoceros silvestris.
